A KEGG organism pathway
Organism: Streptococcus gallolyticus UCN34 (Prokaryotes > Bacteria > Bacilli > Streptococcus)
Genes are placed on KEGG's reference pathway by orthology. The organism may not use every step.

[Reactions]
* Phosphatidate => CDP-diacylglycerol. CTP + Phosphatidate <=> Diphosphate + CDP-diacylglycerol (R01799, EC 2.7.7.41). Catalysed by phosphatidate cytidylyltransferase: cdsA (GALLO_0206).
* 1,2-Diacyl-sn-glycerol => Phosphatidate. ATP + 1,2-Diacyl-sn-glycerol <=> ADP + Phosphatidate (R02240, EC 2.7.1.107). Catalysed by diacylglycerol kinase (ATP): GALLO_0780.
* sn-Glycero-3-phosphocholine => sn-Glycerol 3-phosphate + Choline. sn-Glycero-3-phosphocholine + H2O <=> Choline + sn-Glycerol 3-phosphate (R01030, EC 3.1.4.46). Catalysed by glycerophosphoryl diester phosphodiesterase: GALLO_1878.
* sn-Glycerol 3-phosphate <=> Glycerone phosphate. sn-Glycerol 3-phosphate + NAD+ <=> Glycerone phosphate + NADH + H+ (R00842, EC 1.1.1.94). Catalysed by glycerol-3-phosphate dehydrogenase (NAD(P)+): gpdA (GALLO_2092).
* 1-Acyl-sn-glycerol 3-phosphate => Phosphatidate. Phosphatidate + CoA <=> 1-Acyl-sn-glycerol 3-phosphate + Acyl-CoA (R02241, EC 2.3.1.51). Catalysed by 1-acyl-sn-glycerol-3-phosphate acyltransferase: GALLO_0658.
* sn-Glycerol 3-phosphate <=> Glycerone phosphate. sn-Glycerol 3-phosphate + NADP+ <=> Glycerone phosphate + NADPH + H+ (R00844, EC 1.1.1.94). Catalysed by glycerol-3-phosphate dehydrogenase (NAD(P)+): gpdA.
* sn-Glycerol 3-phosphate => 1-Acyl-sn-glycerol 3-phosphate. Acyl phosphate + sn-Glycerol 3-phosphate <=> 1-Acyl-sn-glycerol 3-phosphate + Orthophosphate (R12241, EC 2.3.1.275). Catalysed by acyl phosphate:glycerol-3-phosphate acyltransferase: GALLO_0975.
* sn-Glycero-3-phosphoethanolamine => Ethanolamine + sn-Glycerol 3-phosphate. sn-Glycero-3-phosphoethanolamine + H2O <=> Ethanolamine + sn-Glycerol 3-phosphate (R01470, EC 3.1.4.46). Catalysed by glycerophosphoryl diester phosphodiesterase: GALLO_1878.
* CDP-diacylglycerol => Phosphatidylglycerophosphate. CDP-diacylglycerol + sn-Glycerol 3-phosphate <=> CMP + Phosphatidylglycerophosphate (R01801, EC 2.7.8.5). Catalysed by CDP-diacylglycerol---glycerol-3-phosphate 3-phosphatidyltransferase: pgsA (GALLO_2248).
* Phosphatidylglycerophosphate => Phosphatidylglycerol. Phosphatidylglycerophosphate + H2O <=> Phosphatidylglycerol + Orthophosphate (R02029, EC 3.1.3.27). Catalysed by phosphatidylglycerophosphatase: GALLO_1865.
* Phosphatidylglycerol => Cardiolipin. 2 Phosphatidylglycerol <=> Cardiolipin + Glycerol (R07390, EC 2.7.8.-). Catalysed by cardiolipin synthase A/B: GALLO_1114.

The pathway described above: Glycerophospholipid metabolism - Streptococcus gallolyticus UCN34
KEGG pathway sga00564
Class: Metabolism > Lipid metabolism
